# Selenocompound metabolism - Polynucleobacter arcticus
KEGG pathway pard00450
Organism: Polynucleobacter arcticus (Prokaryotes > Bacteria > Betaproteobacteria > Polynucleobacter)
Genes are placed on KEGG's reference pathway by orthology. The organism may not use every step.
Class: Metabolism > Metabolism of other amino acids

## Reactions
* Hydrogen selenide => Selenophosphoric acid. ATP + Hydrogen selenide + H2O <=> AMP + Selenophosphoric acid + Orthophosphate (R03595, EC 2.7.9.3). Catalysed by selenide, water dikinase: DN92_03650.
* Selenate => Adenylyl selenate. ATP + Selenate <=> Diphosphate + Adenylyl selenate (R04929, EC 2.7.7.4). Catalysed by sulfate adenylyltransferase subunit 1: DN92_07600; sulfate adenylyltransferase subunit 2: DN92_07595.
* Selenohomocysteine => L-Selenomethionine. Selenohomocysteine + 5-Methyltetrahydropteroyltri-L-glutamate <=> L-Selenomethionine + Tetrahydropteroyltri-L-glutamate (R09365, EC 2.1.1.13). Catalysed by 5-methyltetrahydrofolate--homocysteine methyltransferase: DN92_10085, DN92_10090.
* L-Selenomethionine => Selenomethionyl-tRNA(Met). ATP + L-Selenomethionine + tRNA(Met) <=> AMP + Diphosphate + Selenomethionyl-tRNA(Met) (R04773, EC 6.1.1.10). Catalysed by methionyl-tRNA synthetase: DN92_02540.
* Selenite => Hydrogen selenide. Hydrogen selenide + 3 NADP+ + 3 H2O <=> Selenite + 3 NADPH + 5 H+ (R03596, EC 1.8.1.9). Catalysed by thioredoxin reductase (NADPH): trxB (DN92_02340), DN92_08095.
* Methylselenic acid => Methaneselenol. 2 NADPH + 2 H+ + Methylselenic acid <=> 2 NADP+ + 2 H2O + Methaneselenol (R09372, EC 1.8.1.9). Catalysed by thioredoxin reductase (NADPH): trxB, DN92_08095.
